One subsystem of Paraburkholderia_fungorum_MAG_03__testmultiplegenomes_RAST_fbamodel_SEED_model (TheMEMOLab/SalmonMicrobialGenomeAtlas_SMGA), a genome-scale metabolic model of Paraburkholderia fungorum: 8 reactions and 11 genes.
The model file names no subsystems; reactions are grouped by the subsystem or pathway that their identifiers have in BiGG, VMH, KEGG or MetaCyc, so a group may be only a fragment of its pathway.

- NADP + 5-Methyltetrahydrofolate <=> NADPH + H+ + 5-10-Methylenetetrahydrofolate in the cytosol_0. 5-methyltetrahydrofolate:NADP+ oxidoreductase (EC 1.5.1.20), encoded by Paraburkholderia_fungorum_MAG_03__testmultiplegenomes.RAST.CDS.3023.
- NADP + 5-10-Methylenetetrahydrofolate <=> NADPH + 5-10-Methenyltetrahydrofolate in the cytosol_0. 5,10-methylenetetrahydrofolate:NADP+ oxidoreductase (EC 1.5.1.5), encoded by Paraburkholderia_fungorum_MAG_03__testmultiplegenomes.RAST.CDS.1672 or Paraburkholderia_fungorum_MAG_03__testmultiplegenomes.RAST.CDS.1884.
- H2O + 5-10-Methenyltetrahydrofolate <=> H+ + 10-Formyltetrahydrofolate in the cytosol_0. 5,10-Methenyltetrahydrofolate 5-hydrolase(decyclizing) (EC 3.5.4.9), encoded by Paraburkholderia_fungorum_MAG_03__testmultiplegenomes.RAST.CDS.1672 or Paraburkholderia_fungorum_MAG_03__testmultiplegenomes.RAST.CDS.1884.
- 2 H+ + Tetrahydrofolate + N-Formyl-GAR <=> H2O + 5-10-Methenyltetrahydrofolate + GAR in the cytosol_0. rxn03005 (EC 2.1.2.2), encoded by Paraburkholderia_fungorum_MAG_03__testmultiplegenomes.RAST.CDS.6243.
- H2O + 5-10-Methenyltetrahydrofolate <=> H+ + 5-Formyltetrahydrofolate in the cytosol_0. S Aminomethyldihydrolipoylprotein 6S tetrahydrofolate aminomethyltransferase ammonia forming (EC 2.1.2.10), encoded by Paraburkholderia_fungorum_MAG_03__testmultiplegenomes.RAST.CDS.1665 or Paraburkholderia_fungorum_MAG_03__testmultiplegenomes.RAST.CDS.255 or Paraburkholderia_fungorum_MAG_03__testmultiplegenomes.RAST.CDS.1460.
- ATP + 5-Formyltetrahydrofolate => ADP + Phosphate + 5-10-Methenyltetrahydrofolate in the cytosol_0. 5-Formyltetrahydrofolate cyclo-ligase (ADP-forming) (EC 6.3.3.2), encoded by Paraburkholderia_fungorum_MAG_03__testmultiplegenomes.RAST.CDS.1650 or Paraburkholderia_fungorum_MAG_03__testmultiplegenomes.RAST.CDS.3040.
- NADP + Tetrahydrofolate <=> NADPH + H+ + Dihydrofolate in the cytosol_0. 5,6,7,8-Tetrahydrofolate:NADP+ oxidoreductase (EC 1.5.1.3), encoded by Paraburkholderia_fungorum_MAG_03__testmultiplegenomes.RAST.CDS.3047 or Paraburkholderia_fungorum_MAG_03__testmultiplegenomes.RAST.CDS.3080.
- NADP + Dihydrofolate <=> NADPH + H+ + Folate in the cytosol_0. Dihydrofolate:NADP+ oxidoreductase (EC 1.5.1.3), encoded by Paraburkholderia_fungorum_MAG_03__testmultiplegenomes.RAST.CDS.3047 or Paraburkholderia_fungorum_MAG_03__testmultiplegenomes.RAST.CDS.3080.

Subsystem: One carbon pool by folate